EMBL GEMs Verminephrobacter eiseniae EF01 2: Murein Recycling
Organism: Verminephrobacter eiseniae EF01 2
31 reactions and 20 genes.
The model file names no subsystems; reactions are grouped by the subsystem or pathway that their identifiers have in BiGG, VMH, KEGG or MetaCyc, so a group may be only a fragment of its pathway.

- D-Alanyl-D-alanine + H2O -> 2 D-Alanine in the cytosol. D-alanine-D-alanine dipeptidase (EC 3.4.13.22), encoded by WP_011811808.1.
- H2O + Two disacharide linked murein units, pentapeptide crosslinked tetrapeptide (A2pm->D-ala) (middle of chain) -> Two linked disacharide pentapeptide and tetrapeptide murein units (uncrosslinked, middle of chain) in the periplasm. Murein D,D-endopeptidase (murein5px4p) (periplasm), encoded by WP_041950989.1.
- H2O + Three disacharide linked murein units (tetrapeptide crosslinked tetrapeptide (A2pm->D-ala) & tetrapeptide corsslinked tetrapeptide (A2pm->D-ala)) (middle of chain) -> Three disacharide linked murein units (tetrapeptide crosslinked tetrapeptide (A2pm->D-ala), one uncrosslinked tetrapaptide) (middle of chain) in the periplasm. Murein D,D-endopeptidase (murein4px4px4p) (periplasm), encoded by WP_041950989.1.
- Three disacharide linked murein units (tetrapeptide crosslinked tetrapeptide (A2pm->D-ala), one uncrosslinked tetrapaptide) (middle of chain) -> N-Acetyl-D-glucosamine(anhydrous)N-Acetylmuramyl-tetrapeptide + Two disacharide linked murein units, tetrapeptide corsslinked tetrapeptide (A2pm->D-ala) (middle of chain) in the periplasm. Murein lytic transglycosylase (murein4px4p4p) (periplasm), encoded by WP_011809240.1 or WP_011812497.1 or WP_041950730.1 or WP_083758588.1 or WP_086014385.1.
- N-Acetyl-D-glucosamine(anhydrous)N-Acetylmuramyl-tetrapeptide + H2O -> L-alanine-D-glutamate-meso-2,6-diaminoheptanedioate-D-alanine + N-Acetyl-D-glucosamine(anhydrous)N-Acetylmuramic acid in the periplasm. N-Acetyl-D-glucosamine(anhydrous)N-Acetylmuramyl-tetrapeptide amidase (periplasm), encoded by WP_041949897.1.
- L-alanine-D-glutamate-meso-2,6-diaminoheptanedioate-D-alanine + H2O -> L-alanine-D-glutamate-meso-2,6-diaminoheptanedioate + D-Alanine in the periplasm. Tetrapeptide L,D-carboxypeptidase (periplasm), no gene assigned.
- ATP [cytosol] + H2O [cytosol] + L-alanine-D-glutamate-meso-2,6-diaminoheptanedioate [periplasm] -> L-alanine-D-glutamate-meso-2,6-diaminoheptanedioate [cytosol] + ADP [cytosol] + H+ [cytosol] + Phosphate [cytosol]. Tripeptide (LalaDgluMdap) transport via ABC system (periplasm), no gene assigned.
- L-alanine-D-glutamate-meso-2,6-diaminoheptanedioate + ATP + UDP-N-acetylmuramate -> ADP + H+ + Phosphate + UDP-N-acetylmuramoyl-L-alanyl-D-gamma-glutamyl-meso-2,6-diaminopimelate in the cytosol. UDP-N-acetylmuramate:L-alanyl-gamma-D-glutamyl-meso-diaminopimelate ligase, encoded by WP_011809253.1.
- N-Acetyl-D-glucosamine(anhydrous)N-Acetylmuramic acid [periplasm] + H+ [periplasm] -> N-Acetyl-D-glucosamine(anhydrous)N-Acetylmuramic acid [cytosol] + H+ [cytosol]. GlcNAc-anhMurNAc transport in via proton symport (periplasm), encoded by WP_041950017.1.
- N-Acetyl-D-glucosamine(anhydrous)N-Acetylmuramic acid + H2O -> N-Acetyl-D-glucosamine + 1,6-anhydrous-N-Acetylmuramate in the cytosol. N-Acetyl-D-glucosamine(anhydrous)N-Acetylmuramyl beta -1,4-N-acetylglucosaminidase, encoded by WP_011810095.1.
- N-Acetyl-D-glucosamine + ATP -> N-Acetyl-D-glucosamine 6-phosphate + ADP + H+ in the cytosol. N-acetylglucosamine kinase (EC 2.7.1.59), no gene assigned.
- 1,6-anhydrous-N-Acetylmuramate + ATP + H2O -> N-acetylmuramate 6-phosphate + ADP + H+ in the cytosol. 1,6-anhydrous-N-Acetylmuramate kinase, encoded by WP_011810385.1.
- N-Acetyl-D-glucosamine(anhydrous)N-Acetylmuramyl-tetrapeptide [periplasm] + H+ [periplasm] -> N-Acetyl-D-glucosamine(anhydrous)N-Acetylmuramyl-tetrapeptide [cytosol] + H+ [cytosol]. GlcNAc-anhMurNAc tetrapeptide transport in via proton symport (periplasm), encoded by WP_041950017.1.
- N-Acetyl-D-glucosamine(anhydrous)N-Acetylmuramyl-tetrapeptide + H2O -> L-alanine-D-glutamate-meso-2,6-diaminoheptanedioate-D-alanine + N-Acetyl-D-glucosamine(anhydrous)N-Acetylmuramic acid in the cytosol. N-Acetyl-D-glucosamine(anhydrous)N-Acetylmuramyl-tetrapeptide amidase, encoded by WP_011809264.1.
- L-alanine-D-glutamate-meso-2,6-diaminoheptanedioate-D-alanine + H2O -> L-alanine-D-glutamate-meso-2,6-diaminoheptanedioate + D-Alanine in the cytosol. Tetrapeptide L,D-carboxypeptidase, encoded by WP_011811993.1.
- L-alanine-D-glutamate-meso-2,6-diaminoheptanedioate-D-alanine + ATP + UDP-N-acetylmuramate -> ADP + H+ + Phosphate + UDP-N-acetylmuramoyl-L-alanyl-D-gamma-glutamyl-meso-2,6-diaminopimelate-D-alanine in the cytosol. UDP-N-acetylmuramate:L-alanyl-gamma-D-glutamyl-meso-diaminopimelate-D-alanine ligase, encoded by WP_011809253.1.
- H2O + UDP-N-acetylmuramoyl-L-alanyl-D-gamma-glutamyl-meso-2,6-diaminopimelate-D-alanine -> D-Alanine + UDP-N-acetylmuramoyl-L-alanyl-D-gamma-glutamyl-meso-2,6-diaminopimelate in the cytosol. UDP-N-acetylmuramoyl-L-alanyl-D-gamma-glutamyl-meso-2,6-diaminopimelate-D-alanine L,D-carboxypeptidase, encoded by WP_011811993.1.
- N-Acetyl-D-glucosamine(anhydrous)N-Acetylmuramyl-tetrapeptide + H2O -> D-Alanine + N-Acetyl-D-glucosamine(anhydrous)N-Acetylmuramyl-tripeptide in the cytosol. N-Acetyl-D-glucosamine(anhydrous)N-Acetylmuramyl-tetrapeptide L,D-carboxypeptidase, encoded by WP_011811993.1.
- N-Acetyl-D-glucosamine(anhydrous)N-Acetylmuramyl-tripeptide + H2O -> L-alanine-D-glutamate-meso-2,6-diaminoheptanedioate + N-Acetyl-D-glucosamine(anhydrous)N-Acetylmuramic acid in the cytosol. N-Acetyl-D-glucosamine(anhydrous)N-Acetylmuramyl-tripeptide amidase, encoded by WP_011809264.1.
- N-Acetyl-D-glucosamine(anhydrous)N-Acetylmuramyl-tripeptide + H2O -> N-Acetyl-D-glucosamine + 1,6-anhydrous-N-Acetylmuramyl-tripeptide in the cytosol. N-Acetyl-D-glucosamine(anhydrous)N-Acetylmuramyl-tripeptide beta -1,4-N-acetylglucosaminidase, encoded by WP_011810095.1.
- 1,6-anhydrous-N-Acetylmuramyl-tripeptide + H2O -> L-alanine-D-glutamate-meso-2,6-diaminoheptanedioate + 1,6-anhydrous-N-Acetylmuramate in the cytosol. Anhydrous-N-Acetylmuramyl-tripeptide amidase, encoded by WP_011809264.1.
- N-Acetyl-D-glucosamine(anhydrous)N-Acetylmuramyl-tetrapeptide + H2O -> N-Acetyl-D-glucosamine + 1,6-anhydrous-N-Acetylmuramyl-tetrapeptide in the cytosol. N-Acetyl-D-glucosamine(anhydrous)N-Acetylmuramyl-tetrapeptide beta -1,4-N-acetylglucosaminidase, encoded by WP_011810095.1.
- 1,6-anhydrous-N-Acetylmuramyl-tetrapeptide + H2O -> L-alanine-D-glutamate-meso-2,6-diaminoheptanedioate-D-alanine + 1,6-anhydrous-N-Acetylmuramate in the cytosol. Anhydrous-N-Acetylmuramyl-tetrapeptide amidase, encoded by WP_011809264.1.
- 1,6-anhydrous-N-Acetylmuramyl-tetrapeptide + H2O -> D-Alanine + 1,6-anhydrous-N-Acetylmuramyl-tripeptide in the cytosol. Anhydrous-N-Acetylmuramyl-tetrapeptide L,D-carboxypeptidase, encoded by WP_011811993.1.
- H2O + Two disacharide linked murein units, tetrapeptide corsslinked tetrapeptide (A2pm->D-ala) (middle of chain) -> Two linked disacharide tetrapeptide murein units (uncrosslinked, middle of chain) in the periplasm. Murein D,D-endopeptidase (murein4px4p) (periplasm), encoded by WP_041950989.1.
- Two linked disacharide tetrapeptide murein units (uncrosslinked, middle of chain) -> 2 N-Acetyl-D-glucosamine(anhydrous)N-Acetylmuramyl-tetrapeptide in the periplasm. Murein lytic transglycosylase (murein4p4p) (periplasm), encoded by WP_011809240.1 or WP_011812497.1 or WP_041950730.1 or WP_083758588.1 or WP_086014385.1.
- H2O + Two disacharide linked murein units, pentapeptide corsslinked tripeptide (A2pm->A2pm) (middle of chain) -> Two linked disacharide pentapeptide and tripeptide murein units (uncrosslinked, middle of chain) in the periplasm. Murein L,D-endopeptidase (murein5px3p) (periplasm), encoded by WP_011808197.1 or WP_011812433.1 or WP_011812434.1 or WP_041950019.1 or WP_049773971.1 or WP_083758704.1.
- Two linked disacharide tetrapeptide and tripeptide murein units (uncrosslinked, middle of chain) -> N-Acetyl-D-glucosamine(anhydrous)N-Acetylmuramyl-tripeptide + N-Acetyl-D-glucosamine(anhydrous)N-Acetylmuramyl-tetrapeptide in the periplasm. Murein lytic transglycosylase (murein4p3p) (periplasm), encoded by WP_011809240.1 or WP_011812497.1 or WP_041950730.1 or WP_083758588.1 or WP_086014385.1.
- N-Acetyl-D-glucosamine(anhydrous)N-Acetylmuramyl-tripeptide + H2O -> L-alanine-D-glutamate-meso-2,6-diaminoheptanedioate + N-Acetyl-D-glucosamine(anhydrous)N-Acetylmuramic acid in the periplasm. N-Acetyl-D-glucosamine(anhydrous)N-Acetylmuramyl-tripeptide amidase (periplasm), encoded by WP_041949897.1.
- N-Acetyl-D-glucosamine(anhydrous)N-Acetylmuramyl-tripeptide [periplasm] + H+ [periplasm] -> N-Acetyl-D-glucosamine(anhydrous)N-Acetylmuramyl-tripeptide [cytosol] + H+ [cytosol]. GlcNAc-anhMurNAc tripeptide transport in via proton symport (periplasm), encoded by WP_041950017.1.
- Two linked disacharide tripeptide murein units (uncrosslinked, middle of chain) -> 2 N-Acetyl-D-glucosamine(anhydrous)N-Acetylmuramyl-tripeptide in the periplasm. Murein lytic transglycosylase (murein3p3p) (periplasm), encoded by WP_011809240.1 or WP_011812497.1 or WP_041950730.1 or WP_083758588.1 or WP_086014385.1.

Genes: WP_011811993.1, WP_011809264.1, WP_041949897.1, WP_011810095.1, WP_041950017.1, WP_011811808.1, WP_011810385.1, WP_041950989.1, WP_011808197.1, WP_011812433.1, WP_011812434.1, WP_041950019.1, WP_049773971.1, WP_083758704.1, WP_011809240.1, WP_011812497.1, WP_041950730.1, WP_083758588.1, WP_086014385.1, WP_011809253.1